Organism: Cohnella faecalis. Proteins placed by automatic annotation (unreviewed entries).

Member: phosphatidylglycerol--prolipoprotein diacylglyceryl transferase (EC 2.5.1.145). Genes: lgt (D3H35_21505, A0A398CN74)
  L-cysteinyl-[prolipoprotein] + a 1,2-diacyl-sn-glycero-3-phospho-(1'-sn-glycerol) = an S-1,2-diacyl-sn-glyceryl-L-cysteinyl-[prolipoprotein] + sn-glycerol 1-phosphate + H(+) [RHEA:56712]

Pathway: lipoprotein biosynthesis (diacylglyceryl transfer) (protein modification) in Cohnella faecalis.
